Gut microbiome atlas model msp_0269: Reactions with no subsystem (part 3 of 3)
Organism: unclassified Clostridiales 5 (metagenomic species pangenome msp_0269)
433 reactions.

293. enoyl-[acyl-carrier-protein] reductase (NADH) (n-C12:1) (rxn08386), EC 1.3.1.9
   NADH + H+ + trans-3-cis-5-dodecenoyl-[acyl-carrier protein] => NAD + cis-dodec-5-enoyl-[acyl-carrier protein]  (cytosol)

294. enoyl-[acyl-carrier-protein] reductase (NADH) (n-C14:1) (rxn08390), EC 1.3.1.9
   NADH + H+ + trans-3-cis-7-myristoleoyl-[acyl-carrier protein] => NAD + Tetradecenoyl-ACP  (cytosol)

295. enoyl-[acyl-carrier-protein] reductase (NADH) (n-C16:1) (rxn08394), EC 1.3.1.9
   NADH + H+ + trans-3-cis-9-palmitoleoyl-[acyl-carrier protein] => NAD + Hexadecenoyl-ACP  (cytosol)

296. enoyl-[acyl-carrier-protein] reductase (NADH) (n-C18:0) (rxn08396), EC 1.3.1.9
   NADH + H+ + trans-octadec-2-enoyl-[acyl-carrier protein] => NAD + Octadecanoyl-ACP  (cytosol)

297. enoyl-[acyl-carrier-protein] reductase (NADH) (n-C18:1) (rxn08398), EC 1.3.1.9
   NADH + H+ + trans-3-cis-11-vacceoyl-[acyl-carrier protein] => NAD + Octadecenoyl-ACP  (cytosol)

298. 3-hydroxyacyl-CoA dehydratase (3-hydroxyoctadecanoyl-CoA) (rxn08413), EC 4.2.1.17
   H2O + (2E)-Octadecenoyl-CoA => (S)-3-Hydroxyoctadecanoyl-CoA  (cytosol)

299. fatty-acid-CoA ligase (decanoate transport via vectoral Co-A coupling) (rxn08448), EC 6.2.1.3
   ATP + CoA + H+ + Decanoate => PPi + AMP + Decanoyl-CoA  (cytosol)

300. fatty-acid-CoA ligase (hexanoate transport via vectoral Co-A coupling) (rxn08456), EC 6.2.1.3
   ATP + CoA + H+ + Hexanoate => PPi + AMP + Hexanoyl-CoA  (cytosol)

301. fatty-acid-CoA ligase (octanoate transport via vectoral Co-A coupling) (rxn08457), EC 6.2.1.3
   ATP + CoA + H+ + octanoate => PPi + AMP + Octanoyl-CoA  (cytosol)

302. Glycerophosphodiester phosphodiesterase (Glycerophosphoserine) (rxn08668), EC 3.1.4.46
   H2O + Glycerophosphoserine => L-Serine + Glycerol-3-phosphate  (cytosol)

303. 2,3-Dihydroxybenzoate:L-serine ligase (rxn01097), EC 6.3.2.14
   ATP + L-Serine + 2,3-Dihydroxybenzoate => ADP + Phosphate + H+ + 2,3-Dihydroxy-N-benzoyl-L-serine  (cytosol)

304. 2,3-Dihydroxybenzoate:L-serine ligase (rxn01098), EC 6.3.2.14
   ATP + L-Serine + 2,3-Dihydroxybenzoate => PPi + AMP + 2,3-Dihydroxy-N-benzoyl-L-serine  (cytosol)

305. L-Lactate dehydrogenase (ubiquinone) (rxn08792), EC 1.1.2.3
   L-Lactate + Ubiquinone-8 => Pyruvate + Ubiquinol-8  (cytosol)

306. L-Lactate dehydrogenase (menaquinone) (rxn08793), EC 1.1.2.3
   L-Lactate + Menaquinone 8 => Pyruvate + Menaquinol 8  (cytosol)

307. Lysophospholipase L1 (2-acylglycerophosphoethanolamine, n-C12:0) (periplasm) (rxn08803), EC 3.1.1.5
   H2O + 1-Acyl-sn-glycero-3-phosphoethanolamine dodecanoyl => H+ + Glycerophosphoethanolamine + ddca  (cytosol)

308. Lysophospholipase L1 (2-acylglycerophosphoethanolamine, n-C14:0) (periplasm) (rxn08804), EC 3.1.1.5
   H2O + 1-Acyl-sn-glycero-3-phosphoethanolamine tetradecanoyl => H+ + Glycerophosphoethanolamine + Myristic acid  (cytosol)

309. Lysophospholipase L1 (2-acylglycerophosphoethanolamine, n-C14:1) (periplasm) (rxn08805), EC 3.1.1.5
   H2O + 1-Acyl-sn-glycero-3-phosphoethanolamine tetradec-7-enoyl => H+ + Glycerophosphoethanolamine + tetradecenoate  (cytosol)

310. Lysophospholipase L1 (2-acylglycerophosphoethanolamine, n-C16:0) (periplasm) (rxn08806), EC 3.1.1.5
   H2O + 1-Acyl-sn-glycero-3-phosphoethanolamine hexadecanoyl => H+ + Palmitate + Glycerophosphoethanolamine  (cytosol)

311. Lysophospholipase L1 (2-acylglycerophosphoethanolamine, n-C16:1) (periplasm) (rxn08807), EC 3.1.1.5
   H2O + 1-Acyl-sn-glycero-3-phosphoethanolamine hexadec-9-enoyl => H+ + Glycerophosphoethanolamine + hexadecenoate  (cytosol)

312. Lysophospholipase L1 (2-acylglycerophosphoethanolamine, n-C18:0) (periplasm) (rxn08808), EC 3.1.1.5
   H2O + H+ + L-2-Lysophosphatidylethanolamine => Glycerophosphoethanolamine + ocdca  (cytosol)

313. Lysophospholipase L1 (2-acylglycerophosphoethanolamine, n-C18:1) (periplasm) (rxn08809), EC 3.1.1.5
   H2O + L-2-Lysophosphatidylethanolamine => H+ + Glycerophosphoethanolamine + octadecenoate  (cytosol)

314. Lysophospholipase L1 (2-acylglycerophosphoglycerol, n-C12:0) (periplasm) (rxn08810), EC 3.1.1.5
   H2O + 1-Acyl-sn-glycero-3-phosphoglycerol dodecanoyl => H+ + ddca + Glycerophosphoglycerol  (cytosol)

315. Glycerophosphodiester phosphodiesterase (Glycerophosphoglycerol) (rxn08669), EC 3.1.4.46
   H2O + Glycerophosphoglycerol => Glycerol-3-phosphate + Glycerol  (cytosol)

316. Lysophospholipase L1 (2-acylglycerophosphoglycerol, n-C14:0) (periplasm) (rxn08811), EC 3.1.1.5
   H2O + 1-Acyl-sn-glycero-3-phosphoglycerol tetradecanoyl => H+ + Glycerophosphoglycerol + Myristic acid  (cytosol)

317. Lysophospholipase L1 (2-acylglycerophosphoglycerol, n-C14:1) (periplasm) (rxn08812), EC 3.1.1.5
   H2O + 1-Acyl-sn-glycero-3-phosphoglycerol tetradec-7-enoyl => H+ + Glycerophosphoglycerol + tetradecenoate  (cytosol)

318. Lysophospholipase L1 (2-acylglycerophosphoglycerol, n-C16:0) (periplasm) (rxn08813), EC 3.1.1.5
   H2O + 1-Acyl-sn-glycero-3-phosphoglycerol hexadecanoyl => H+ + Palmitate + Glycerophosphoglycerol  (cytosol)

319. Lysophospholipase L1 (2-acylglycerophosphoglycerol, n-C16:1) (periplasm) (rxn08814), EC 3.1.1.5
   H2O + 1-Acyl-sn-glycero-3-phosphoglycerol hexadec-9-enoyl => H+ + Glycerophosphoglycerol + hexadecenoate  (cytosol)

320. Lysophospholipase L1 (2-acylglycerophosphoglycerol, n-C18:0) (periplasm) (rxn08815), EC 3.1.1.5
   H2O + 1-Acyl-sn-glycero-3-phosphoglycerol octadecanoyl => H+ + ocdca + Glycerophosphoglycerol  (cytosol)

321. Lysophospholipase L1 (2-acylglycerophosphoglycerol, n-C18:1) (periplasm) (rxn08816), EC 3.1.1.5
   H2O + 1-Acyl-sn-glycero-3-phosphoglycerol octadec-11-enoyl => H+ + Glycerophosphoglycerol + octadecenoate  (cytosol)

322. Lysophospholipase L2 (2-acylglycerophosphotidate, n-C12:0) (rxn08817), EC 3.1.1.5
   H2O + 2-dodecanoyl-sn-glycerol 3-phosphate => H+ + Glycerol-3-phosphate + ddca  (cytosol)

323. Lysophospholipase L2 (2-acylglycerophosphotidate, n-C14:0) (rxn08818), EC 3.1.1.5
   H2O + 2-tetradecanoyl-sn-glycerol 3-phosphate => H+ + Glycerol-3-phosphate + Myristic acid  (cytosol)

324. Lysophospholipase L2 (2-acylglycerophosphotidate, n-C14:1) (rxn08819), EC 3.1.1.5
   H2O + 2-tetradec-7-enoyl-sn-glycerol 3-phosphate => H+ + Glycerol-3-phosphate + tetradecenoate  (cytosol)

325. Lysophospholipase L2 (2-acylglycerophosphotidate, n-C16:0) (rxn08820), EC 3.1.1.5
   H2O + 2-hexadecanoyl-sn-glycerol 3-phosphate => H+ + Glycerol-3-phosphate + Palmitate  (cytosol)

326. Lysophospholipase L2 (2-acylglycerophosphotidate, n-C16:1) (rxn08821), EC 3.1.1.5
   H2O + 2-hexadec-9-enoyl-sn-glycerol 3-phosphate => H+ + Glycerol-3-phosphate + hexadecenoate  (cytosol)

327. Lysophospholipase L2 (2-acylglycerophosphotidate, n-C18:0) (rxn08822), EC 3.1.1.5
   H2O + 2-octadecanoyl-sn-glycerol 3-phosphate => H+ + Glycerol-3-phosphate + ocdca  (cytosol)

328. Lysophospholipase L2 (2-acylglycerophosphotidate, n-C18:1) (rxn08823), EC 3.1.1.5
   H2O + 2-octadec-11-enoyl-sn-glycerol 3-phosphate => H+ + Glycerol-3-phosphate + octadecenoate  (cytosol)

329. Lysophospholipase L2 (2-acylglycerophosphoethanolamine, n-C12:0) (rxn08838), EC 3.1.1.5
   H2O + 2-Acyl-sn-glycero-3-phosphoethanolamine dodecanoyl => H+ + Glycerophosphoethanolamine + ddca  (cytosol)

330. Lysophospholipase L2 (2-acylglycerophosphoethanolamine, n-C14:0) (rxn08839), EC 3.1.1.5
   H2O + 2-Acyl-sn-glycero-3-phosphoethanolamine tetradecanoyl => H+ + Glycerophosphoethanolamine + Myristic acid  (cytosol)

331. Lysophospholipase L2 (2-acylglycerophosphoethanolamine, n-C14:1) (rxn08840), EC 3.1.1.5
   H2O + 2-Acyl-sn-glycero-3-phosphoethanolamine tetradec-7-enoyl => H+ + Glycerophosphoethanolamine + tetradecenoate  (cytosol)

332. Lysophospholipase L2 (2-acylglycerophosphoethanolamine, n-C16:0) (rxn08841), EC 3.1.1.5
   H2O + 2-Acyl-sn-glycero-3-phosphoethanolamine (n-C16:0) => H+ + Palmitate + Glycerophosphoethanolamine  (cytosol)

333. Lysophospholipase L2 (2-acylglycerophosphoethanolamine, n-C16:1) (rxn08842), EC 3.1.1.5
   H2O + 2-Acyl-sn-glycero-3-phosphoethanolamine hexadec-9-enoyl => H+ + Glycerophosphoethanolamine + hexadecenoate  (cytosol)

334. Lysophospholipase L2 (2-acylglycerophosphoethanolamine, n-C18:0) (rxn08843), EC 3.1.1.5
   H2O + 2-Acyl-sn-glycero-3-phosphoethanolamine (n-C18:0) => H+ + Glycerophosphoethanolamine + ocdca  (cytosol)

335. Lysophospholipase L2 (2-acylglycerophosphoethanolamine, n-C18:1) (rxn08844), EC 3.1.1.5
   H2O + 2-Acyl-sn-glycero-3-phosphoethanolamine octadec-11-enoyl => H+ + Glycerophosphoethanolamine + octadecenoate  (cytosol)

336. Lysophospholipase L2 (2-acylglycerophosphoglycerol, n-C12:0) (rxn08845), EC 3.1.1.5
   H2O + 2-Acyl-sn-glycero-3-phosphoglycerol dodecanoyl => H+ + ddca + Glycerophosphoglycerol  (cytosol)

337. Lysophospholipase L2 (2-acylglycerophosphoglycerol, n-C14:0) (rxn08846), EC 3.1.1.5
   H2O + 2-Acyl-sn-glycero-3-phosphoglycerol tetradecanoyl => H+ + Glycerophosphoglycerol + Myristic acid  (cytosol)

338. Lysophospholipase L2 (2-acylglycerophosphoglycerol, n-C14:1) (rxn08847), EC 3.1.1.5
   H2O + 2-Acyl-sn-glycero-3-phosphoglycerol tetradec-7-enoyl => H+ + Glycerophosphoglycerol + tetradecenoate  (cytosol)

339. Lysophospholipase L2 (2-acylglycerophosphoglycerol, n-C16:0) (rxn08848), EC 3.1.1.5
   H2O + 2-Acyl-sn-glycero-3-phosphoglycerol hexadecanoyl => H+ + Palmitate + Glycerophosphoglycerol  (cytosol)

340. Lysophospholipase L2 (2-acylglycerophosphoglycerol, n-C16:1) (rxn08849), EC 3.1.1.5
   H2O + 2-Acyl-sn-glycero-3-phosphoglycerol hexadec-9-enoyl => H+ + Glycerophosphoglycerol + hexadecenoate  (cytosol)

341. Lysophospholipase L2 (2-acylglycerophosphoglycerol, n-C18:0) (rxn08850), EC 3.1.1.5
   H2O + 2-Acyl-sn-glycero-3-phosphoglycerol octadecanoyl => H+ + ocdca + Glycerophosphoglycerol  (cytosol)

342. Lysophospholipase L2 (2-acylglycerophosphoglycerol, n-C18:1) (rxn08851), EC 3.1.1.5
   H2O + 2-Acyl-sn-glycero-3-phosphoglycerol octadec-11-enoyl => H+ + Glycerophosphoglycerol + octadecenoate  (cytosol)

343. murein L,D-carboxypeptidase (murein5px4p) (periplasm) (rxn08926), EC 3.4.17.13
   H2O + two disacharide linked murein units, pentapeptide crosslinked tetrapeptide (A2pm->D-ala) (middle of chain) <=> Ala-Ala + two disacharide linked murein units, tripeptide crosslinked tetrapeptide (A2pm->D-ala) (middle of chain)  (cytosol)

344. murein L,D-carboxypeptidase (murein5p5p) (periplasm) (rxn08928), EC 3.4.17.13
   H2O + two linked disacharide pentapeptide murein units (uncrosslinked, middle of chain) <=> Ala-Ala + two linked disacharide pentapeptide and tripeptide murein units (uncrosslinked, middle of chain)  (cytosol)

345. 5'-nucleotidase (dIMP) (rxn09010), EC 3.1.3.5
   H2O + dIMP => Phosphate + H+ + Deoxyinosine  (cytosol)

346. nucleoside-triphosphatase (dITP) (rxn09011), EC 3.6.1.15
   H2O + dITP => Phosphate + H+ + dIDP  (cytosol)

347. nucleoside-triphosphatase (XTP) (rxn09012), EC 3.6.1.15
   H2O + XTP => Phosphate + H+ + XDP  (cytosol)

348. Nucleoside triphosphate tripolyhydrolase (rxn09016), EC 3.1.5.1
   H2O + GTP => H+ + Guanosine + Triphosphate  (cytosol)

349. polyphosphate kinase (rxn09176), EC 2.7.4.1
   ATP + Phosphate + H+ <=> ADP + PPi  (cytosol)

350. UDP-N-acetyl-D-glucosamine pyrophosphohydrolase (periplasm) (rxn09341), EC 3.6.1.45
   H2O + UDP-N-acetylglucosamine => UMP + N-Acetyl-D-glucosamine1-phosphate  (cytosol)

351. N-acetyl-D-glucosamine 1-phosphatase (periplasm) (rxn08038), EC 3.1.3.10
   H2O + N-Acetyl-D-glucosamine1-phosphate => Phosphate + H+ + N-Acetyl-D-glucosamine  (cytosol)

352. UDPgalactose pyrophosphohydrolase (rxn09348), EC 3.6.1.45
   H2O + UDP-galactose => UMP + D-Galactose 1-phosphate  (cytosol)

353. UDP-D-glucuronate pyrophosphohydrolase (periplasm) (rxn09355), EC 3.6.1.45
   H2O + UDPglucuronate => UMP + D-Glucuronate 1-phosphate  (cytosol)

354. L-sorbitol dehydrogenase (L-sorbose-producing) (rxn09395), EC 1.1.1.14
   NADH + H+ + L-Sorbose => NAD + D-Gulitol  (cytosol)

355. 1,4-alpha-glucan branching enzyme (rxn09399), EC 2.4.1.18
   Amylose <=> Glycogen  (cytosol)

356. cpd00155 phosphorylase (rxn05740), EC 2.4.1.1
   Phosphate + H+ + Glycogen <=> Glucose-1-phosphate + glycogen(n-1)  (cytosol)

357. glycogen phosphorylase (rxn10363), EC 2.4.1.1
   Phosphate + H+ + branching glycogen <=> Glucose-1-phosphate + glycogen(n-1)branch  (cytosol)

358. glycogen synthase (ADPGlc) (rxn08615), EC 2.4.1.21
   ADPglucose + glycogen(n-1) <=> ADP + Glycogen  (cytosol)

359. 1,4-alpha-glucan branching enzyme (glycogen -> bglycogen) (rxn08605), EC 2.4.1.18
   Glycogen <=> branching glycogen  (cytosol)

360. glycogen synthase (UDPGlc) (rxn09398), EC 2.4.1.11
   UDP-glucose + glycogen(n-1) <=> UDP + Glycogen  (cytosol)

361. methyisocitrate lyase, mitochondrial (rxn09402), EC 4.1.3.30
   2-Methylcitrate => Pyruvate + Succinate  (cytosol)

362. fatty-acid--CoA ligase (n-C26:0), peroxisomal (rxn09445), EC 6.2.1.3
   ATP + CoA + H+ + hexacosanoate => PPi + AMP + Hexacosanoyl-CoA  (cytosol)

363. fatty-acid--CoA ligase (n-C24:0), peroxisomal (rxn09446), EC 6.2.1.3
   ATP + CoA + H+ + tetracosanoate => PPi + AMP + Lignoceroyl-CoA  (cytosol)

364. fatty-acid--CoA ligase (octadecynoate) (rxn09447), EC 6.2.1.3
   ATP + CoA + H+ + octadecynoate => PPi + AMP + Octadecynoyl-CoA  (cytosol)

365. 3-hydroxyacyl-CoA dehydratase (3-hydroxyhexacosyl-CoA), peroxisomal (rxn09473), EC 4.2.1.17
   H2O + trans-Hexacos-2-enoyl-CoA <=> (S)-3-Hydroxyhexacosyl-CoA  (cytosol)

366. nucleoside-triphosphatase (dGTP) (rxn09516), EC 3.6.1.15
   H2O + dGTP => Phosphate + H+ + dGDP  (cytosol)

367. 4-amino-5-hydroxymethyl-2-methylpyrimidine synthetase (rxn09633)
   AIR => Phosphate + Glycolaldehyde + Toxopyrimidine  (cytosol)

368. cytosine 5-methyltransferase (rxn09888), EC 2.1.1.37
   S-Adenosyl-L-methionine + Cytosine => S-Adenosyl-homocysteine + H+ + 5-Methylcytosine  (cytosol)

369. alpha-amylase (rxn09952), EC 3.2.1.1
   Starch <=> Dextrin  (cytosol)

370. alpha-N-arabinofuranosidase (rxn09988), EC 3.2.1.55
   2 H2O + Arabinan <=> 3 L-Arabinose  (cytosol)

371. xylan 1,4-beta-xylosidase (rxn09995), EC 3.2.1.37
   H2O + 1,4-beta-D-Xylan <=> Xylose  (cytosol)

372. fatty-acid--CoA ligase (Iso-C16:1) (rxn10019), EC 6.2.1.3
   ATP + CoA + Fatty acid (Iso-C16:1) => PPi + AMP + Iso-C16:1 CoA  (cytosol)

373. fatty-acid--CoA ligase (anteiso-C17:1) (rxn10020), EC 6.2.1.3
   ATP + CoA + Fatty acid (Anteiso-C17:1) => PPi + AMP + Anteiso-C17:1 CoA  (cytosol)

374. fatty-acid--CoA ligase (Iso-C17:1) (rxn10021), EC 6.2.1.3
   ATP + CoA + Fatty acid (Iso-C17:1) => PPi + AMP + Iso-C17:1 CoA  (cytosol)

375. dCMP deaminase (CMP) (rxn10054), EC 3.5.4.12
   H2O + CMP + H+ => NH3 + UMP  (cytosol)

376. NAD kinase (GTP) (rxn10056), EC 2.7.1.23
   NAD + GTP => NADP + GDP  (cytosol)

377. NAD kinase (dGTP) (rxn10058), EC 2.7.1.23
   NAD + dGTP => NADP + dGDP  (cytosol)

378. NAD kinase (dTTP) (rxn10060), EC 2.7.1.23
   NAD + TTP => NADP + dTDP  (cytosol)

379. cob(I)alamin adenosyltransferase (rxn10091), EC 2.5.1.17
   H2O + ATP + Cbl <=> Phosphate + PPi + Calomide  (cytosol)

380. CDP-glycerol:poly(glycerophosphate) glycerophosphotransferase (rxn10192), EC 2.7.8.12
   45 CDPglycerol + N-Acetyl-beta-D-mannosaminyl-1,4-N-acetyl-D- glucosaminyldiphosphoundecaprenol => 45 CMP + Prenol-45n teichoic acid  (cytosol)

381. Poly(glycerol-phosphate) alpha-glucosyltransferase (rxn10193), EC 2.4.1.52
   45 UDP-glucose + Prenol-45n teichoic acid => 45 UDP + Prenol-45n teichoic acid-glucose substituted  (cytosol)

382. isoheptadecanoyl-Diacylglycerol kinase (rxn10253), EC 2.7.1.107
   ATP + 1,2-Diisoheptadecanoyl-sn-glycerol => ADP + 1,2-diisoheptadecanoyl-sn-glycerol 3-phosphate  (cytosol)

383. anteisoheptadecanoyl-Diacylglycerol kinase (rxn10254), EC 2.7.1.107
   ATP + 1,2-Dianteisoheptadecanoyl-sn-glycerol => ADP + 1,2-dianteisoheptadecanoyl-sn-glycerol 3-phosphate  (cytosol)

384. isotetradecanoyl-Diacylglycerol kinase (rxn10255), EC 2.7.1.107
   ATP + 1,2-Diisotetradecanoyl-sn-glycerol => ADP + 1,2-diisotetradecanoyl-sn-glycerol 3-phosphate  (cytosol)

385. isopentadecanoyl-Diacylglycerol kinase (rxn10256), EC 2.7.1.107
   ATP + 1,2-Diisopentadecanoyl-sn-glycerol => ADP + 1,2-diisopentadecanoyl-sn-glycerol 3-phosphate  (cytosol)

386. anteisopentadecanoyl-Diacylglycerol kinase (rxn10257), EC 2.7.1.107
   ATP + 1,2-Dianteisopentadecanoyl-sn-glycerol => ADP + 1,2-dianteisopentadecanoyl-sn-glycerol 3-phosphate  (cytosol)

387. isohexadecanoyl-Diacylglycerol kinase (rxn10258), EC 2.7.1.107
   ATP + 1,2-Diisohexadecanoyl-sn-glycerol => ADP + 1,2-diisohexadecanoyl-sn-glycerol 3-phosphate  (cytosol)

388. palmitoyl-lipoteichoic acid synthesis (n=24), linked, unsubstituted (rxn10289), EC 2.7.8.12
   24 CDPglycerol + Diglucosyl-1,2 dipalmitoylglycerol => 24 CMP + Palmitoyllipoteichoic acid (n=24), linked, unsubstituted  (cytosol)

389. palmitoyl-lipoteichoic acid synthesis (n=24), linked, glucose substituted (rxn10298), EC 2.4.1.52
   24 UDP-glucose + Palmitoyllipoteichoic acid (n=24), linked, unsubstituted => 24 UDP + Palmitoyllipoteichoic acid (n=24), linked, glucose substituted  (cytosol)

390. myristoyl-lipoteichoic acid synthesis (n=24), linked, unsubstituted (rxn10290), EC 2.7.8.12
   24 CDPglycerol + Diglucosyl-1,2 dimyristoylglycerol => 24 CMP + Myristoyllipoteichoic acid (n=24), linked, unsubstituted  (cytosol)

391. myristoyl-lipoteichoic acid synthesis (n=24), linked, glucose substituted (rxn10299), EC 2.4.1.52
   24 UDP-glucose + Myristoyllipoteichoic acid (n=24), linked, unsubstituted => 24 UDP + Myristoyllipoteichoic acid (n=24), linked, glucose substituted  (cytosol)

392. stearoyl-lipoteichoic acid synthesis (n=24), linked, unsubstituted (rxn10291), EC 2.7.8.12
   24 CDPglycerol + Diglucosyl-1,2 distearoylglycerol => 24 CMP + Stearoyllipoteichoic acid (n=24), linked, unsubstituted  (cytosol)

393. stearoyl-lipoteichoic acid synthesis (n=24), linked, glucose substituted (rxn10300), EC 2.4.1.52
   24 UDP-glucose + Stearoyllipoteichoic acid (n=24), linked, unsubstituted => 24 UDP + Stearoyllipoteichoic acid (n=24), linked, glucose substituted  (cytosol)

394. isoheptadecanoyl-lipoteichoic acid synthesis (n=24), linked, unsubstituted (rxn10292), EC 2.7.8.12
   24 CDPglycerol + Diglucosyl-1,2 diisoheptadecanoylglycerol => 24 CMP + Isoheptadecanoyllipoteichoic acid (n=24), linked, unsubstituted  (cytosol)

395. isoheptadecanoyl-lipoteichoic acid synthesis (n=24), linked, glucose substituted (rxn10301), EC 2.4.1.52
   24 UDP-glucose + Isoheptadecanoyllipoteichoic acid (n=24), linked, unsubstituted => 24 UDP + Isoheptadecanoyllipoteichoic acid (n=24), linked, glucose substituted  (cytosol)

396. anteisoheptadecanoyl-lipoteichoic acid synthesis (n=24), linked, unsubstituted (rxn10293), EC 2.7.8.12
   24 CDPglycerol + Diglucosyl-1,2 dianteisoheptadecanoylglycerol => 24 CMP + Anteisoheptadecanoyllipoteichoic acid (n=24), linked, unsubstituted  (cytosol)

397. anteisoheptadecanoyl-lipoteichoic acid synthesis (n=24), linked, glucose substituted (rxn10302), EC 2.4.1.52
   24 UDP-glucose + Anteisoheptadecanoyllipoteichoic acid (n=24), linked, unsubstituted => 24 UDP + Anteisoheptadecanoyllipoteichoic acid (n=24), linked, glucose substituted  (cytosol)

398. isotetradecanoyl-lipoteichoic acid synthesis (n=24), linked, unsubstituted (rxn10294), EC 2.7.8.12
   24 CDPglycerol + Diglucosyl-1,2 diisotetradecanoylglycerol => 24 CMP + Isotetradecanoyllipoteichoic acid (n=24), linked, unsubstituted  (cytosol)

399. isotetradecanoyl-lipoteichoic acid synthesis (n=24), linked, glucose substituted (rxn10303), EC 2.4.1.52
   24 UDP-glucose + Isotetradecanoyllipoteichoic acid (n=24), linked, unsubstituted => 24 UDP + Isotetradecanoyllipoteichoic acid (n=24), linked, glucose substituted  (cytosol)

400. isopentadecanoyl-lipoteichoic acid synthesis (n=24), linked, unsubstituted (rxn10295), EC 2.7.8.12
   24 CDPglycerol + Diglucosyl-1,2 diisopentadecanoylglycerol => 24 CMP + Isopentadecanoyllipoteichoic acid (n=24), linked, unsubstituted  (cytosol)

401. isopentadecanoyl-lipoteichoic acid synthesis (n=24), linked, glucose substituted (rxn10304), EC 2.4.1.52
   24 UDP-glucose + Isopentadecanoyllipoteichoic acid (n=24), linked, unsubstituted => 24 UDP + Isopentadecanoyllipoteichoic acid (n=24), linked, glucose substituted  (cytosol)

402. anteisopentadecanoyl-lipoteichoic acid synthesis (n=24), linked, unsubstituted (rxn10296), EC 2.7.8.12
   24 CDPglycerol + Diglucosyl-1,2 dianteisopentadecanoylglycerol => 24 CMP + Anteisopentadecanoyllipoteichoic acid (n=24), linked, unsubstituted  (cytosol)

403. anteisopentadecanoyl-lipoteichoic acid synthesis (n=24), linked, glucose substituted (rxn10305), EC 2.4.1.52
   24 UDP-glucose + Anteisopentadecanoyllipoteichoic acid (n=24), linked, unsubstituted => 24 UDP + Anteisopentadecanoyllipoteichoic acid (n=24), linked, glucose substituted  (cytosol)

404. isohexadecanoyl-lipoteichoic acid synthesis (n=24), linked, unsubstituted (rxn10297), EC 2.7.8.12
   24 CDPglycerol + Diglucosyl-1,2 diisohexadecanoylglycerol => 24 CMP + Isohexadecanoyllipoteichoic acid (n=24), linked, unsubstituted  (cytosol)

405. isohexadecanoyl-lipoteichoic acid synthesis (n=24), linked, glucose substituted (rxn10306), EC 2.4.1.52
   24 UDP-glucose + Isohexadecanoyllipoteichoic acid (n=24), linked, unsubstituted => 24 UDP + Isohexadecanoyllipoteichoic acid (n=24), linked, glucose substituted  (cytosol)

406. fatty-acid--CoA ligase (Iso-C14:0) (rxn10404), EC 6.2.1.3
   ATP + CoA + H+ + fa1 => PPi + AMP + Iso-C14:0 CoA  (cytosol)

407. fatty-acid--CoA ligase (anteiso-C15:0) (rxn10405), EC 6.2.1.3
   ATP + CoA + H+ + fa4 => PPi + AMP + Anteiso-C15:0 CoA  (cytosol)

408. fatty-acid--CoA ligase (Iso-C15:0) (rxn10406), EC 6.2.1.3
   ATP + CoA + H+ + fa3 => PPi + AMP + Iso-C15:0 CoA  (cytosol)

409. fatty-acid--CoA ligase (Iso-C16:0) (rxn10407), EC 6.2.1.3
   ATP + CoA + H+ + fa6 => PPi + AMP + Iso-C16:0 CoA  (cytosol)

410. fatty-acid--CoA ligase (anteiso-C17:0) (rxn10408), EC 6.2.1.3
   ATP + CoA + H+ + fa12 => PPi + AMP + Anteiso-C17:0 CoA  (cytosol)

411. fatty-acid--CoA ligase (Iso-C17:0) (rxn10409), EC 6.2.1.3
   ATP + CoA + H+ + fa11 => PPi + AMP + Iso-C17:0 CoA  (cytosol)

412. rxn11511, EC 3.5.-.-
   H2O + Fructoselysine 6-phosphate <=> L-Lysine + D-glucose-6-phosphate  (cytosol)

413. Lysyl-tRNA synthetase (rxn08857), EC 6.1.1.6
   ATP + L-Lysine + H+ + tRNA(Lys) => PPi + AMP + L-Lysine-tRNA (Lys)  (cytosol)

414. S-Adenosyl-L-methionine:tRNA (guanine-N1-)-methyltransferase (rxn11548), EC 2.1.1.31
   S-Adenosyl-L-methionine + tRNA guanine => S-Adenosyl-homocysteine + H+ + tRNA containing N1-methylguanine  (cytosol)

415. S-Adenosyl-L-methionine:tRNA (guanine-N7-)-methyltransferase (rxn11550), EC 2.1.1.33
   S-Adenosyl-L-methionine + tRNA guanine => S-Adenosyl-homocysteine + tRNA containing N7-methylguanine  (cytosol)

416. rxn11599, EC 3.5.2.6
   H2O + Penicillin G => H+ + Benzylpenicilloic acid  (cytosol)

417. 4-(phosphonooxy)threonine:NAD oxidoreductase (rxn11663), EC 1.1.1.262
   NAD + 4-(Phosphonooxy)-threonine <=> NADH + CO2 + 3-Amino-2-oxopropyl phosphate  (cytosol)

418. ferrochelatase (rxn12218)
   Fe2+ + Protoporphyrin <=> Heme + 2 H+  (cytosol)

419. adenine phosphoribosyltransferase (rxn12778), EC 2.4.2.7
   PPi + AICAR <=> PRPP + C04051  (cytosol)

420. 3-Hydroxybutyryl-CoA-hydratase (rxn13420)
   H2O + Crotonyl-CoA <=> 3-Hydroxybutyryl-CoA  (cytosol)

421. 3-Hydroxybutyryl-CoA-reductase (rxn13421)
   NAD + 3-Hydroxybutyryl-CoA <=> NADH + H+ + Acetoacetyl-CoA  (cytosol)

422. ferredoxin-NADP reductase (rxn13705), EC 1.18.1.2
   NADP + H+ + ferrodoxin (reduced form 4:2) <=> NADPH + ferrodoxin (oxidized form 4:2)  (cytosol)

423. L-Lactate dehydrogenase (menaquinone-7) (rxn13719), EC 1.1.2.3
   L-Lactate + Menaquinone 7 => Pyruvate + mql7  (cytosol)

424. L-Lactate dehydrogenase (methylmenaquinone-7) (rxn13720), EC 1.1.2.3
   L-Lactate + methylmenaquinone 7 => Pyruvate + methymenaquinol 7  (cytosol)

425. proline oxidase (rxn13741), EC 1.5.1.2
   L-Proline + Ubiquinone-8 => H+ + 1-Pyrroline-5-carboxylate + Ubiquinol-8  (cytosol)

426. Peptidoglycan subunit synthesis (rxn13936)
   2 Undecaprenyl-diphospho-N-acetylmuramoyl--N-acetylglucosamine-L-ala-D-glu-meso-2-6-diaminopimeloyl-D-ala-D-ala => 2 H+ + 2 Bactoprenyl diphosphate + two linked disacharide pentapeptide murein units (uncrosslinked, middle of chain)  (cytosol)

427. ATP:N-acetyl-D-hexosamine 1-phosphotransferase (rxn14093), EC 2.7.1.162
   ATP + N-Acetyl-D-hexosamine <=> ADP + N-Acetyl-alpha-D-hexosamine 1-phosphate  (cytosol)

428. [enzyme]-S-sulfanylcysteine:tRNA-uridine sulfurtransferase(ATP-hydrolysing) (rxn14132), EC 2.8.1.4
   ATP + tRNA uridine + C15812 <=> PPi + AMP + C15811 + tRNA containing s2U  (cytosol)

429. 3,4-dihydroxy-L-phenylalanine:oxygen 4,5-oxidoreductase(decyclizing) (rxn14235), EC 1.13.11.-
   O2 + L-Dopa => 4,5-seco-Dopa  (cytosol)

430. AMP,sulfite:(acceptor) oxidoreductase (rxn03371), EC 1.8.99.2
   AMP + Cytochrome c3+ + Selenite => 2 H+ + Cytochrome c2+ + Adenylylselenate  (cytosol)

431. AMP,sulfite:(acceptor) oxidoreductase (rxn13994), EC 1.8.99.2
   2 Cytochrome c2+ + Adenylylselenate => AMP + 2 Cytochrome c3+ + Selenite  (cytosol)

432. ATP:[protein]-L-tyrosine O-phosphotransferase (receptor-type) (rxn06181), EC 2.7.10.1, 2.7.10.2, 2.7.12.1, 2.7.12.2
   ATP + Protein tyrosine => ADP + Protein tyrosine phosphate  (cytosol)

433. Protein-tyrosine-phosphate phosphohydrolase (rxn06182), EC 3.1.3.48
   H2O + Protein tyrosine phosphate => Phosphate + H+ + Protein tyrosine  (cytosol)